L-valine degradation in Acidovorax carolinensis

Class: Amino-acid degradation. Proteins placed by automatic annotation (unreviewed entries).

Member: 3-hydroxyisobutyrate dehydrogenase (EC 1.1.1.31). Genes: CBP34_09070 (A0A240U2Y8), CBP36_09160 (A0A240UD65)
  3-hydroxy-2-methylpropanoate + NAD(+) = 2-methyl-3-oxopropanoate + NADH + H(+) [RHEA:17681]
